Pyruvate fermentation to lactate in Cryobacterium cryoconiti

Class: Fermentation. Proteins placed by automatic annotation (unreviewed entries).

Sub-pathway: (S)-lactate from pyruvate
Step 1 of 1: L-lactate dehydrogenase (EC 1.1.1.27). Genes: ldh (E3T49_12795, A0A4Y8JSI9)
  (S)-lactate + NAD(+) = pyruvate + NADH + H(+) [RHEA:23444]
